Organism: Pseudorhizobium banfieldiae. Proteins placed by automatic annotation (unreviewed entries).

Member: ureidoglycolate lyase (EC 4.3.2.3). Genes: allA (NT26_2481, L0NGM2)
  (S)-ureidoglycolate = urea + glyoxylate [RHEA:11304]

Pathway: (S)-allantoin degradation (nitrogen metabolism) in Pseudorhizobium banfieldiae.
